DUMP biosynthesis in Pseudooceanicola sediminis

Class: Pyrimidine metabolism. Proteins placed by automatic annotation (unreviewed entries).

Sub-pathway: dUMP from dCTP (dUTP route)
Step 2 of 2: dUTP diphosphatase (EC 3.6.1.23). Genes: dut (DL237_04560, A0A399J4B0)
  dUTP + H2O = dUMP + diphosphate + H(+) [RHEA:10248]
